L-tryptophan biosynthesis in Mizugakiibacter sediminis

Class: Amino-acid biosynthesis. Proteins placed by automatic annotation (unreviewed entries).

Sub-pathway: L-tryptophan from chorismate
Step 1 of 5: anthranilate synthase (EC 4.1.3.27). Genes: trpE (MBSD_n2086, A0A0K8QQ10)
  chorismate + L-glutamine = anthranilate + pyruvate + L-glutamate + H(+) [RHEA:21732]
Step 2 of 5: anthranilate phosphoribosyltransferase (EC 2.4.2.18). Genes: trpD (MBSD_n2083, A0A0K8QPF8)
  N-(5-phospho-beta-D-ribosyl)anthranilate + diphosphate = 5-phospho-alpha-D-ribose 1-diphosphate + anthranilate [RHEA:11768]
Step 3 of 5: phosphoribosylanthranilate isomerase (EC 5.3.1.24). Genes: trpF (MBSD_n1016, A0A0K8QLB8)
  N-(5-phospho-beta-D-ribosyl)anthranilate = 1-(2-carboxyphenylamino)-1-deoxy-D-ribulose 5-phosphate [RHEA:21540]
Step 4 of 5: indole-3-glycerol-phosphate synthase (EC 4.1.1.48). Genes: trpC (MBSD_n2082, A0A0K8QQX1)
  1-(2-carboxyphenylamino)-1-deoxy-D-ribulose 5-phosphate + H(+) = (1S,2R)-1-C-(indol-3-yl)glycerol 3-phosphate + CO2 + H2O [RHEA:23476]
Step 5 of 5: tryptophan synthase (EC 4.2.1.20). Genes: trpA (MBSD_n1014, A0A0K8QLI0), trpB (MBSD_n1015, A0A0K8QLJ8)
  (1S,2R)-1-C-(indol-3-yl)glycerol 3-phosphate + L-serine = D-glyceraldehyde 3-phosphate + L-tryptophan + H2O [RHEA:10532]
